A KEGG organism pathway
Organism: Corynebacterium striatum (Prokaryotes > Bacteria > Actinomycetota > Corynebacterium)
The steps and any description are KEGG's general ones. This genome's genes are matched to them by orthology.

Reaction sequence 1
1. 5-Phospho-alpha-D-ribose 1-diphosphate <=> 1-(5-Phospho-D-ribosyl)-ATP. 1-(5-Phospho-D-ribosyl)-ATP + Diphosphate <=> ATP + 5-Phospho-alpha-D-ribose 1-diphosphate (R01071, EC 2.4.2.17). Catalysed by ATP phosphoribosyltransferase: CBE89_07240.
2. 1-(5-Phospho-D-ribosyl)-ATP => Phosphoribosyl-AMP. 1-(5-Phospho-D-ribosyl)-ATP + H2O <=> Phosphoribosyl-AMP + Diphosphate (R04035, EC 3.6.1.31). Catalysed by phosphoribosyl-ATP pyrophosphohydrolase: CBE89_07245.
3. Phosphoribosyl-AMP => 5-(5-Phospho-D-ribosylaminoformimino)-1-(5-phosphoribosyl)-imidazole-4-carboxamide. Phosphoribosyl-AMP + H2O <=> 5-(5-Phospho-D-ribosylaminoformimino)-1-(5-phosphoribosyl)-imidazole-4-carboxamide (R04037, EC 3.5.4.19). Catalysed by phosphoribosyl-AMP cyclohydrolase: CBE89_05335.
4. 5-(5-Phospho-D-ribosylaminoformimino)-1-(5-phosphoribosyl)-imidazole-4-carboxamide <=> N-(5'-Phospho-D-1'-ribulosylformimino)-5-amino-1-(5''-phospho-D-ribosyl)-4-imidazolecarboxamide (R04640, EC 5.3.1.16). Catalysed by phosphoribosyl isomerase A: CBE89_05320.
5. N-(5'-Phospho-D-1'-ribulosylformimino)-5-amino-1-(5''-phospho-D-ribosyl)-4-imidazolecarboxamide => D-erythro-1-(Imidazol-4-yl)glycerol 3-phosphate. N-(5'-Phospho-D-1'-ribulosylformimino)-5-amino-1-(5''-phospho-D-ribosyl)-4-imidazolecarboxamide + L-Glutamine <=> D-erythro-1-(Imidazol-4-yl)glycerol 3-phosphate + 1-(5'-Phosphoribosyl)-5-amino-4-imidazolecarboxamide + L-Glutamate (R04558, EC 4.3.2.10). Catalysed by imidazole glycerol-phosphate synthase subunit HisF: CBE89_05330; imidazole glycerol-phosphate synthase subunit HisH: CBE89_05315.
6. D-erythro-1-(Imidazol-4-yl)glycerol 3-phosphate => 3-(Imidazol-4-yl)-2-oxopropyl phosphate. D-erythro-1-(Imidazol-4-yl)glycerol 3-phosphate <=> 3-(Imidazol-4-yl)-2-oxopropyl phosphate + H2O (R03457, EC 4.2.1.19). Catalysed by imidazoleglycerol-phosphate dehydratase: CBE89_05305.
7. 3-(Imidazol-4-yl)-2-oxopropyl phosphate <=> L-Histidinol phosphate. L-Histidinol phosphate + 2-Oxoglutarate <=> 3-(Imidazol-4-yl)-2-oxopropyl phosphate + L-Glutamate (R03243, EC 2.6.1.9). Catalysed by histidinol-phosphate aminotransferase: CBE89_00260, CBE89_05300, CBE89_10290.
8. L-Histidinol phosphate => L-Histidinol. L-Histidinol phosphate + H2O <=> L-Histidinol + Orthophosphate (R03013, EC 3.1.3.15). Catalysed by histidinol-phosphatase: CBE89_09795.
9. L-Histidinol => L-Histidinal. L-Histidinol + NAD+ <=> L-Histidinal + NADH + H+ (R03012, EC 1.1.1.23). Catalysed by histidinol dehydrogenase: CBE89_05295.
10. L-Histidinal => L-Histidine. L-Histidinal + H2O + NAD+ <=> L-Histidine + NADH + H+ (R01163, EC 1.1.1.23). Catalysed by histidinol dehydrogenase: CBE89_05295.

Reaction sequence 2 (genes listed for only part of it)
1. L-Histidine => Urocanate. L-Histidine <=> Urocanate + Ammonia (R01168, EC 4.3.1.3). Catalysed by histidine ammonia-lyase: CBE89_08440.
2. Urocanate => 4-Imidazolone-5-propanoate. 4-Imidazolone-5-propanoate <=> Urocanate + H2O (R02914, EC 4.2.1.49). Catalysed by urocanate hydratase: CBE89_08430.
3. 4-Imidazolone-5-propanoate => N-Formimino-L-glutamate. 4-Imidazolone-5-propanoate + H2O <=> N-Formimino-L-glutamate (R02288, EC 3.5.2.7). Catalysed by imidazolonepropionase: CBE89_08425.
4. N-Formimino-L-glutamate => N-Formyl-L-glutamate. Reaction R02286. No gene is listed for this step.
5. N-Formyl-L-glutamate => L-Glutamate. Reaction R00525. No gene is listed for this step.
Alternative to steps 4-5: N-Formimino-L-glutamate => L-Glutamate. N-Formimino-L-glutamate + H2O <=> L-Glutamate + Formamide (R02285, EC 3.5.3.8). Catalysed by formiminoglutamase: CBE89_08450.

The pathway described above: Histidine metabolism - Corynebacterium striatum
KEGG pathway cstr00340
Class: Metabolism > Amino acid metabolism

Modules complete in this genome
Histidine biosynthesis, PRPP => histidine (M00026)
Histidine degradation, histidine => N-formiminoglutamate => glutamate (M00045)
